Protein lipoylation via endogenous pathway in Thermogutta terrifontis

Class: Protein modification. Proteins placed by automatic annotation (unreviewed entries).

Sub-pathway: protein N(6)-(lipoyl)lysine from octanoyl-[acyl-carrier-protein]
Step 2 of 2: lipoyl synthase (EC 2.8.1.8). Genes: lipA (THTE_0484, A0A286RAV0)
  [[Fe-S] cluster scaffold protein carrying a second [4Fe-4S](2+) cluster] + N(6)-octanoyl-L-lysyl-[protein] + 2 oxidized [2Fe-2S]-[ferredoxin] + 2 S-adenosyl-L-methionine + 4 H(+) = [[Fe-S] cluster scaffold protein] + N(6)-[(R)-dihydrolipoyl]-L-lysyl-[protein] + 4 Fe(3+) + 2 hydrogen sulfide + 2 5'-deoxyadenosine + 2 L-methionine + 2 reduced [2Fe-2S]-[ferredoxin] [RHEA:16585]
